# Enzyme classification > EC_1 oxidoreductases

Organism: Manihot esculenta
Source: MapMan bin assignment (MapMan store resource 540)

Enzyme classification > EC_1 oxidoreductases > EC_1.1 oxidoreductase acting on CH-OH group of donor (92):
LOC110629454, LOC110603560, LOC110615156, LOC110612310, LOC110614386, LOC110628221, LOC110627015, LOC110601062, LOC110617165, manes.13g116600, LOC110629448, LOC110617884, LOC110601148, LOC110624586, LOC110623649, LOC110605509, LOC110616295, LOC110620362, LOC110625324, LOC110620038, LOC110631181, LOC110620322, LOC110620272, LOC110618770, manes.09g095400,
LOC110620366, LOC110604932, LOC110615590, LOC110627737, LOC110608725, LOC110631022, LOC110625890, LOC110617867, LOC110602849, LOC110613913, LOC110617267, LOC110615966, LOC110608489, LOC110631071, LOC110619518, LOC110608488, LOC110616640, LOC110610795, LOC110630431, LOC110616752, LOC110612375, LOC110619462, LOC110627677, LOC110604780, LOC110609596,
LOC110617069, LOC110614717, LOC110616981, manes.08g133600, LOC110617266, LOC110630978, LOC110621823, LOC110604940, LOC110627994, LOC110620363, LOC110627403, LOC110621276, LOC110603017, LOC110616898, LOC110630816, LOC110630354, LOC110614989, LOC110616492, LOC110620605, LOC110600065, LOC110604606, LOC110616620, LOC110615965, LOC110616633, LOC110621405,
manes.05g115100, LOC110625860, LOC110619821, LOC110627137, LOC110606773, LOC110600115, LOC110624841, LOC110630080, LOC110615792, LOC110629837, LOC110629839, LOC110619937, LOC122721197, LOC110608520, LOC110604399, LOC110601750, LOC110604767

Enzyme classification > EC_1 oxidoreductases > EC_1.10 oxidoreductase acting on diphenol or related substance as donor (38):
LOC110625494 LOC110611540 LOC110615114 LOC110627691 LOC110619734 LOC110628850 LOC110620467 manes.03g095000 LOC110617396 LOC110600310 manes.08g155000 LOC110606406 LOC110607132 LOC110602716 LOC110606075 LOC110606563 LOC110603385 LOC110602748 LOC110606987 LOC110628687 LOC110613335 LOC110629421 LOC110608592 LOC110600809 LOC110627818
LOC110612449 manes.02g000200 LOC110606193 LOC110618765 manes.07g135500 LOC110631232 LOC110614416 manes.09g188300 LOC110627439 LOC110612846 manes.01g055800 LOC110608672 LOC110615854

Enzyme classification > EC_1 oxidoreductases > EC_1.11 oxidoreductase acting on peroxide as acceptor (1):
- LOC110603739 (putative L-ascorbate peroxidase 6)

Enzyme classification > EC_1 oxidoreductases > EC_1.13 oxidoreductase acting on single donor with incorporation of molecular oxygen (oxygenase) (9):
- LOC110601518 (probable linoleate 9S-lipoxygenase 5)
- LOC110603475 (linoleate 13S-lipoxygenase 3-1, chloroplastic)
- LOC110616996 (probable linoleate 9S-lipoxygenase 5)
- LOC110620937 (probable linoleate 9S-lipoxygenase 5)
- LOC110623335 (linoleate 13S-lipoxygenase 2-1, chloroplastic)
- LOC110623462 (probable linoleate 9S-lipoxygenase 5)
- LOC110623720 (probable linoleate 9S-lipoxygenase 5)
- LOC110628091 (linoleate 9S-lipoxygenase 6)
- manes.10g148900

Enzyme classification > EC_1 oxidoreductases > EC_1.14 oxidoreductase acting on paired donor with incorporation or reduction of molecular oxygen (334):
manes.07g003500, LOC110605702, LOC110627773, LOC110611086, LOC110613973, manes.15g062300, LOC110614585, manes.18g019900, manes.01g177000, manes.14g058100, LOC110630568, manes.10g069000, LOC110621630, LOC110602890, LOC110617190, LOC110612876, LOC110628848, LOC110631281, LOC110614275, LOC110613699, LOC110620324, LOC110620274, LOC110604213, LOC110620844, LOC110628595,
LOC110605459, LOC110601723, LOC110611115, LOC110602752, LOC110629407, LOC110603500, manes.03g138900, LOC110606971, manes.05g168000, LOC110604403, LOC110615358, LOC110629916, LOC110629682, LOC110604655, LOC110631377, manes.05g178600, LOC110614193, LOC110631302, manes.16g000400, LOC110616523, LOC110625344, LOC110616738, LOC110614061, manes.04g032100, LOC110613261,
LOC110623814, LOC110628366, LOC110627136, LOC110605866, LOC110629658, LOC110628593, manes.04g056500, manes.03g166600, LOC110615400, LOC110614889, LOC110604476, LOC110614973, LOC110630901, manes.18g026000, LOC110614595, manes.03g139400, manes.14g111000, LOC110606357, LOC110629283, manes.01g010500, LOC110617314, LOC110616847, LOC110630912, LOC110629271, LOC110621711,
LOC110608771, LOC110604393, LOC110605083, LOC110603039, LOC110601138, LOC110617081, LOC110620215, manes.s113300, LOC110600300, LOC110631186, LOC110608661, LOC110627795, LOC122725088, LOC110611259, manes.01g274100, LOC110628021, LOC110604955, LOC110604979, LOC110615115, LOC110630237, LOC110604652, LOC110611491, LOC110600837, manes.04g037200, LOC110629531,
LOC110612521, LOC110601497, LOC110606712, LOC110621819, manes.18g016200, LOC110615266, LOC110630519, LOC110628705, manes.03g166000, LOC122723739, LOC110614317, LOC110607404, LOC110615178, LOC110613787, LOC110629096, LOC110605095, LOC110618097, LOC110599839, LOC110617138, LOC110627020, manes.03g166200, LOC110624497, LOC110624521, LOC110601724, LOC110613660,
LOC110611915, manes.s106500, LOC110610683, LOC110608638, manes.s096400, LOC110605043, manes.s053300, LOC110601682, manes.13g131200, manes.05g179400, LOC110611378, LOC110615065, manes.02g026800, LOC110627745, LOC110628181, LOC110620315, LOC110608454, LOC110602670, LOC110601725, LOC110629129, LOC110614766, LOC110631178, LOC110604750, LOC110625193, LOC110609638,
LOC110625955, LOC110610871, LOC110606073, LOC110616799, LOC110601048, LOC110624677, LOC110618554, LOC110602518, LOC110600219, LOC110627742, LOC122721342, LOC110615061, LOC110605344, LOC110607238, LOC110620794, LOC110614526, LOC110603058, manes.13g023900, LOC110604713, LOC110601113, LOC110629218, LOC110616234, LOC110616784, LOC110627922, LOC110628019,
LOC110604654, manes.09g075500, LOC110604687, LOC110608774, LOC110621383, LOC110614999, LOC110600559, LOC110628638, LOC110600660, LOC110602755, LOC110600151, LOC110604956, LOC110600090, LOC110610760, LOC110628594, LOC110619201, LOC110604432, LOC122723121, LOC110629787, manes.08g019500, LOC110613975, LOC110615131, LOC110619729, LOC110621354, manes.05g179500,
LOC110611912, LOC110610309, LOC110627654, LOC110601467, LOC110619549, LOC110608674, LOC110627161, LOC110619240, LOC110603084, LOC110605290, LOC110614347, manes.s053200, manes.14g058900, LOC110614908, manes.05g162300, manes.05g162200, LOC110607571, LOC110627830, LOC110608884, LOC110620229, manes.15g039000, LOC110610332, LOC110613095, LOC110609798, LOC110616759,
manes.04g037700, LOC110602572, LOC110617025, LOC110608685, manes.06g015600, LOC110606769, manes.04g069400, LOC110609490, LOC110609958, manes.03g000200, LOC110607107, LOC110615124, manes.s109000, LOC110604469, manes.18g025900, manes.08g163600, LOC110604710, LOC110621545, manes.17g111800, manes.05g150200, LOC110614680, LOC110613350, LOC122721927, LOC110613375, LOC110609920,
manes.s105500, manes.s058500, LOC110614527, LOC110608744, LOC110612525, LOC110621284, manes.13g116800, LOC110610304, LOC110614589, LOC110628180, LOC110626893, LOC110626276, LOC110617129, LOC110613064, LOC110614648, LOC110608838, LOC110620487, LOC110629477, LOC110621733, LOC110600933, LOC110611116, manes.05g150500, manes.09g079400, LOC122721345, manes.14g028500,
LOC110612373, LOC110631057, LOC110614519, LOC110614544, LOC110615421, LOC110607099, LOC110630004, LOC110628849, LOC110629034, LOC110615189, LOC110621707, LOC110604795, LOC110606822, LOC110620694, LOC110615080, LOC110628704, LOC110625163, manes.12g020600, LOC110604653, manes.17g044600, LOC110615153, manes.09g057100, LOC110629832, manes.03g166100, LOC110619551,
LOC110609550, LOC110600840, manes.05g139500, manes.s010600, LOC110605837, LOC110614707, manes.13g021200, LOC110616303, LOC110623920, manes.18g026100, LOC110622075, LOC110606410, LOC110616120, LOC110630822, LOC110615953, LOC110629136, LOC110604656, LOC110603431, LOC110614182, LOC110616141, LOC110626737, LOC110629638, LOC110614545, LOC110629733, LOC110603769,
LOC110614679, LOC110616221, LOC110616896, manes.01g010600, LOC110630242, LOC110614346, LOC110600612, LOC110620643, manes.03g139100

Enzyme classification > EC_1 oxidoreductases > EC_1.17 oxidoreductase acting on CH or CH2 group (2):
LOC110600871, LOC110605475

Enzyme classification > EC_1 oxidoreductases > EC_1.18 oxidoreductase acting on iron-sulfur protein as donor (2):
LOC110600164 LOC110617713

Enzyme classification > EC_1 oxidoreductases > EC_1.2 oxidoreductase acting on aldehyde or oxo group of donor (6):
- LOC110630855 (aldehyde dehydrogenase family 3 member F1)
- LOC110617055 (aldehyde dehydrogenase family 3 member F1)
- manes.18g079000
- LOC110606016 (aldehyde dehydrogenase family 3 member H1)
- LOC110630957 (glyceraldehyde-3-phosphate dehydrogenase GAPCP2, chloroplastic)
- LOC110607120 (aldehyde dehydrogenase family 3 member F1)

Enzyme classification > EC_1 oxidoreductases > EC_1.3 oxidoreductase acting on CH-CH group of donor (36):
- LOC110600233 (quinone oxidoreductase)
- LOC110602180 (protoporphyrinogen oxidase 2)
- LOC110603685 (quinone oxidoreductase PIG3)
- LOC110603967 (quinone oxidoreductase PIG3)
- LOC110605447 (eugenol synthase 1)
- LOC110605571 (isoflavone reductase homolog A622)
- LOC110605628 (phenylcoumaran benzylic ether reductase Betv6)
- LOC110606122 (putative 12-oxophytodienoate reductase 11)
- LOC110606380 (putative 12-oxophytodienoate reductase 11)
- LOC110606798 (putative 12-oxophytodienoate reductase 11)
- LOC110612522 (phenylcoumaran benzylic ether reductase Pyrc5)
- LOC110612523 (phenylcoumaran benzylic ether reductase POP1)
- LOC110614200 (isoeugenol synthase 1)
- LOC110614417 (2-alkenal reductase (NADP(+)-dependent))
- LOC110614821 (2-alkenal reductase (NADP(+)-dependent))
- LOC110614976 (2-alkenal reductase (NADP(+)-dependent))
- LOC110615096 (2-alkenal reductase (NADP(+)-dependent))
- LOC110615283 (putative 12-oxophytodienoate reductase 11)
- LOC110616244 (2-alkenal reductase (NADP(+)-dependent))
- LOC110619650 (very-long-chain enoyl-CoA reductase)
- LOC110620755 (NADP-dependent alkenal double bond reductase P2)
- LOC110624519 (very-long-chain enoyl-CoA reductase)
- LOC110624805 (prostaglandin reductase-3)
- LOC110624998 (quinone oxidoreductase-like protein 2 homolog)
- LOC110625496 (probable pinoresinol-lariciresinol reductase 3)
- LOC110626053 (2-alkenal reductase (NADP(+)-dependent))
- LOC110626195 (isoeugenol synthase 1)
- LOC110626196 (isoeugenol synthase 1)
- LOC110626410 (2-alkenal reductase (NADP(+)-dependent))
- LOC110626807 (phenylcoumaran benzylic ether reductase POP1)
- LOC110627333 ((+)-pulegone reductase)
- LOC110630518 (NADP-dependent alkenal double bond reductase P2)
- manes.17g008900
- manes.17g072600
- manes.18g120500
- manes.18g120600

Enzyme classification > EC_1 oxidoreductases > EC_1.4 oxidoreductase acting on CH-NH2 group of donor (5):
- LOC110599894 (copper methylamine oxidase)
- LOC110605585 (pyridoxine/pyridoxamine 5'-phosphate oxidase 1, chloroplastic)
- LOC110606729 (pyridoxine/pyridoxamine 5'-phosphate oxidase 1, chloroplastic)
- LOC110617532 (copper methylamine oxidase)
- LOC110628926 (copper methylamine oxidase)

Enzyme classification > EC_1 oxidoreductases > EC_1.6 oxidoreductase acting on NADH or NADPH (2):
LOC110600354 LOC110616607

Enzyme classification > EC_1 oxidoreductases > EC_1.8 oxidoreductase acting on sulfur group of donor (2):
LOC110603166 LOC110609766

Identifier: 50.1
Parent bin: Enzyme classification
Child terms with annotated genes: Enzyme classification > EC_1 oxidoreductases > EC_1.1 oxidoreductase acting on CH-OH group of donor (92); Enzyme classification > EC_1 oxidoreductases > EC_1.10 oxidoreductase acting on diphenol or related substance as donor (38); Enzyme classification > EC_1 oxidoreductases > EC_1.11 oxidoreductase acting on peroxide as acceptor (1); Enzyme classification > EC_1 oxidoreductases > EC_1.13 oxidoreductase acting on single donor with incorporation of molecular oxygen (oxygenase) (9); Enzyme classification > EC_1 oxidoreductases > EC_1.14 oxidoreductase acting on paired donor with incorporation or reduction of molecular oxygen (334); Enzyme classification > EC_1 oxidoreductases > EC_1.17 oxidoreductase acting on CH or CH2 group (2); Enzyme classification > EC_1 oxidoreductases > EC_1.18 oxidoreductase acting on iron-sulfur protein as donor (2); Enzyme classification > EC_1 oxidoreductases > EC_1.2 oxidoreductase acting on aldehyde or oxo group of donor (6); Enzyme classification > EC_1 oxidoreductases > EC_1.3 oxidoreductase acting on CH-CH group of donor (36); Enzyme classification > EC_1 oxidoreductases > EC_1.4 oxidoreductase acting on CH-NH2 group of donor (5); Enzyme classification > EC_1 oxidoreductases > EC_1.6 oxidoreductase acting on NADH or NADPH (2); Enzyme classification > EC_1 oxidoreductases > EC_1.8 oxidoreductase acting on sulfur group of donor (2)
